Regulon: Araha.3864s0011 targets
Species: Arabidopsis halleri
Database: PlantRegMap
Method: promoter scan with the factor's binding motif, no further support

Genes with the motif in their promoter (450):
Araha.1445s0002, Araha.7208s0001, Araha.7109s0016, Araha.7805s0008, Araha.43502s0001, Araha.26158s0001, Araha.3691s0001, Araha.16804s0004, Araha.41952s0002, Araha.2511s0001, Araha.9462s0006, Araha.4051s0001, Araha.8095s0003, Araha.12093s0003, Araha.6774s0002, Araha.6547s0002, Araha.12053s0004, Araha.12291s0006, Araha.15805s0008, Araha.1826s0001, Araha.38519s0001, Araha.4353s0012, Araha.9974s0001, Araha.10772s0008, Araha.21351s0001,
Araha.23599s0004, Araha.12168s0005, Araha.10230s0002, Araha.63725s0001, Araha.1407s0005, Araha.17156s0001, Araha.30365s0003, Araha.14948s0001, Araha.7904s0018, Araha.2933s0006, Araha.8919s0004, Araha.25971s0003, Araha.14871s0002, Araha.56374s0002, Araha.30177s0014, Araha.29796s0002, Araha.51704s0003, Araha.15729s0001, Araha.10683s0006, Araha.0330s0006, Araha.26667s0006, Araha.36543s0001, Araha.11100s0005, Araha.15521s0013, Araha.2816s0005,
Araha.4092s0026, Araha.19321s0007, Araha.5004s0007, Araha.2177s0019, Araha.18658s0002, Araha.1323s0005, Araha.15421s0001, Araha.0643s0001, Araha.1252s0011, Araha.19829s0004, Araha.0253s0009, Araha.4092s0017, Araha.14705s0002, Araha.22999s0007, Araha.8614s0009, Araha.1634s0003, Araha.5658s0012, Araha.2699s0017, Araha.29818s0001, Araha.2668s0001, Araha.21343s0001, Araha.4197s0005, Araha.0510s0003, Araha.6174s0014, Araha.72004s0001,
Araha.31673s0004, Araha.2584s0011, Araha.26260s0002, Araha.71503s0001, Araha.0408s0004, Araha.18004s0001, Araha.6606s0002, Araha.71984s0001, Araha.25145s0004, Araha.32749s0001, Araha.0018s0018, Araha.14402s0005, Araha.12450s0006, Araha.2769s0010, Araha.6740s0003, Araha.2310s0013, Araha.3179s0005, Araha.9736s0001, Araha.41631s0001, Araha.18811s0001, Araha.34447s0001, Araha.9823s0001, Araha.33985s0005, Araha.4352s0003, Araha.12533s0001,
Araha.46337s0001, Araha.38841s0001, Araha.13527s0001, Araha.1140s0003, Araha.7719s0001, Araha.8490s0005, Araha.28926s0004, Araha.0490s0002, Araha.69061s0002, Araha.3975s0004, Araha.0776s0003, Araha.1612s0011, Araha.40638s0001, Araha.8092s0015, Araha.14813s0015, Araha.61402s0001, Araha.3726s0005, Araha.40693s0001, Araha.28434s0003, Araha.14221s0003, Araha.13863s0005, Araha.18828s0001, Araha.13956s0004, Araha.19157s0014, Araha.13949s0008,
Araha.5540s0012, Araha.17508s0003, Araha.14034s0001, Araha.3451s0011, Araha.10425s0002, Araha.1433s0013, Araha.2099s0010, Araha.3358s0003, Araha.1149s0001, Araha.25436s0004, Araha.14794s0001, Araha.22585s0002, Araha.64645s0001, Araha.22795s0003, Araha.18229s0006, Araha.19815s0001, Araha.9569s0005, Araha.2521s0008, Araha.61722s0001, Araha.20560s0013, Araha.43843s0003, Araha.3362s0053, Araha.10341s0001, Araha.13599s0001, Araha.42074s0001,
Araha.56299s0001, Araha.17825s0001, Araha.5366s0008, Araha.67904s0002, Araha.46353s0001, Araha.7904s0017, Araha.48637s0001, Araha.2210s0008, Araha.29348s0001, Araha.0253s0003, Araha.13428s0002, Araha.19449s0014, Araha.2321s0007, Araha.5436s0001, Araha.33007s0001, Araha.9299s0002, Araha.31737s0005, Araha.4890s0005, Araha.2479s0001, Araha.8008s0006, Araha.5020s0010, Araha.9216s0002, Araha.55270s0001, Araha.0783s0018, Araha.54754s0002,
Araha.9128s0002, Araha.12798s0007, Araha.1407s0009, Araha.3842s0010, Araha.26347s0003, Araha.10294s0003, Araha.22556s0009, Araha.25491s0001, Araha.20926s0004, Araha.19411s0001, Araha.20402s0002, Araha.7846s0006, Araha.7612s0020, Araha.13465s0004, Araha.0632s0030, Araha.3868s0019, Araha.54902s0001, Araha.20560s0012, Araha.1904s0001, Araha.2866s0001, Araha.2152s0036, Araha.8689s0013, Araha.1545s0001, Araha.1407s0012, Araha.19221s0001,
Araha.1295s0009, Araha.24952s0003, Araha.42074s0002, Araha.1155s0002, Araha.6832s0003, Araha.32703s0010, Araha.1260s0001, Araha.27196s0002, Araha.5052s0015, Araha.19321s0008, Araha.10433s0001, Araha.5366s0002, Araha.5344s0001, Araha.2773s0023, Araha.3134s0018, Araha.8919s0003, Araha.3287s0015, Araha.0363s0006, Araha.0018s0017, Araha.3633s0004, Araha.1084s0010, Araha.61708s0001, Araha.7691s0001, Araha.3691s0003, Araha.12285s0011,
Araha.6954s0002, Araha.12632s0009, Araha.1435s0013, Araha.46532s0001, Araha.3685s0002, Araha.12798s0019, Araha.66529s0001, Araha.3597s0003, Araha.0550s0041, Araha.1403s0011, Araha.7406s0026, Araha.2933s0007, Araha.4027s0004, Araha.24635s0004, Araha.1906s0019, Araha.11500s0001, Araha.9581s0005, Araha.0859s0002, Araha.10862s0010, Araha.31279s0005, Araha.4706s0032, Araha.16461s0002, Araha.1946s0006, Araha.7254s0013, Araha.9900s0001,
Araha.32801s0001, Araha.1906s0013, Araha.8855s0009, Araha.2755s0003, Araha.8729s0001, Araha.6604s0008, Araha.1138s0018, Araha.1713s0003, Araha.5903s0003, Araha.4706s0012, Araha.1159s0007, Araha.10564s0007, Araha.35694s0001, Araha.33366s0004, Araha.4647s0001, Araha.43376s0001, Araha.26667s0007, Araha.3455s0010, Araha.32379s0003, Araha.11050s0004, Araha.3403s0021, Araha.5712s0001, Araha.1483s0003, Araha.3147s0012, Araha.57632s0005,
Araha.32691s0004, Araha.1323s0004, Araha.4996s0014, Araha.0437s0005, Araha.1610s0030, Araha.10772s0007, Araha.7505s0004, Araha.19679s0001, Araha.18459s0011, Araha.6604s0007, Araha.27966s0002, Araha.60562s0001, Araha.21185s0007, Araha.48127s0001, Araha.1407s0048, Araha.42864s0002, Araha.6174s0031, Araha.38982s0001, Araha.1084s0007, Araha.3780s0003, Araha.2490s0004, Araha.31279s0004, Araha.4005s0004, Araha.2668s0003, Araha.2597s0006,
Araha.1412s0009, Araha.15651s0001, Araha.4736s0007, Araha.1252s0013, Araha.3950s0001, Araha.1212s0006, Araha.1212s0003, Araha.15521s0005, Araha.4221s0004, Araha.19845s0001, Araha.12210s0014, Araha.18293s0001, Araha.1612s0003, Araha.17879s0001, Araha.68811s0002, Araha.65170s0007, Araha.20637s0001, Araha.43359s0001, Araha.3950s0002, Araha.23423s0001, Araha.6832s0002, Araha.33992s0003, Araha.21191s0003, Araha.37876s0004, Araha.1696s0003,
Araha.17825s0009, Araha.1403s0012, Araha.3034s0032, Araha.10135s0004, Araha.44660s0002, Araha.0632s0029, Araha.5354s0010, Araha.1578s0019, Araha.4996s0015, Araha.4673s0002, Araha.9544s0004, Araha.1373s0009, Araha.31655s0001, Araha.53589s0001, Araha.56193s0001, Araha.13924s0004, Araha.32691s0005, Araha.3147s0003, Araha.10976s0017, Araha.39200s0002, Araha.16709s0001, Araha.1857s0003, Araha.3727s0001, Araha.10283s0004, Araha.0525s0009,
Araha.1084s0006, Araha.26778s0005, Araha.26778s0004, Araha.10959s0002, Araha.17298s0002, Araha.49920s0001, Araha.9462s0010, Araha.3455s0009, Araha.8008s0004, Araha.11584s0001, Araha.4848s0004, Araha.2124s0007, Araha.1578s0031, Araha.25676s0010, Araha.14554s0001, Araha.27964s0001, Araha.22350s0001, Araha.6710s0002, Araha.24337s0006, Araha.15831s0006, Araha.33712s0001, Araha.67943s0001, Araha.3358s0007, Araha.0407s0002, Araha.25182s0008,
Araha.15831s0002, Araha.17228s0001, Araha.9897s0002, Araha.15805s0009, Araha.36739s0001, Araha.11024s0005, Araha.0838s0016, Araha.1295s0020, Araha.14473s0008, Araha.3093s0024, Araha.15521s0020, Araha.10572s0011, Araha.24506s0007, Araha.17510s0004, Araha.43546s0002, Araha.7998s0001, Araha.33322s0001, Araha.1906s0020, Araha.0656s0017, Araha.57288s0004, Araha.35043s0002, Araha.0363s0005, Araha.30285s0001, Araha.24506s0008, Araha.1682s0007,
Araha.27810s0004, Araha.2258s0002, Araha.1971s0013, Araha.10817s0004, Araha.2597s0007, Araha.8092s0016, Araha.65784s0001, Araha.4765s0002, Araha.57496s0003, Araha.27097s0002, Araha.32701s0002, Araha.4917s0001, Araha.7834s0017, Araha.18811s0002, Araha.13956s0005, Araha.1146s0009, Araha.1906s0011, Araha.51711s0001, Araha.28802s0002, Araha.13184s0012, Araha.3975s0005, Araha.3975s0002, Araha.21266s0001, Araha.1919s0001, Araha.30213s0002,
Araha.4439s0003, Araha.11630s0012, Araha.2310s0012, Araha.9126s0002, Araha.7389s0006, Araha.63572s0003, Araha.7024s0009, Araha.36252s0001, Araha.58716s0001, Araha.22043s0002, Araha.27473s0001, Araha.10643s0006, Araha.20765s0006, Araha.4309s0016, Araha.1853s0011, Araha.0306s0001, Araha.17083s0003, Araha.11745s0003, Araha.2163s0003, Araha.10415s0002, Araha.18459s0010, Araha.0529s0001, Araha.16775s0001, Araha.31626s0001, Araha.1854s0008
